Organism: Cucumis sativus
Source: MapMan bin assignment (MapMan store resource 536)

GID ubiquitination complex (14):
csav3_6g044660, csav3_4g032080, csav3_5g040450, csav3_1g011930, csav3_4g025180, csav3_1g042830, csav3_5g002660, csav3_1g008320, csav3_3g028500, csav3_4g032060, csav3_3g044300, csav3_1g001670, csav3_5g006500, csav3_3g008830

MapMan bin: Protein homeostasis > ubiquitin-proteasome system > N-degron pathways > Pro/N-degron pathway
Identifier: 19.2.1.3
Parent bin: Protein homeostasis > ubiquitin-proteasome system > N-degron pathways
Child terms with annotated genes: Protein homeostasis > ubiquitin-proteasome system > N-degron pathways > Pro/N-degron pathway > GID ubiquitination complex (14)
